AGORA2 Clostridium disporicum 2789STDY5608827: Urea cycle
Organism: Clostridium disporicum 2789STDY5608827
7 reactions and 7 genes.

1. N-acetylglutamate synthase (ACGS), EC 2.3.1.1
   Acetyl-CoA + L-glutamate → N-acetyl-L-glutamate(2-) + CoA + H+  (cytosol)
   Genes: ARA36_RS14295

2. Acetylornithine deacetylase, reversible (ACODAr), EC 3.5.1.14, 3.5.1.16
   N(2)-acetyl-L-ornithine + H2O ⇌ Acetate + Ornithine  (cytosol)
   Genes: ARA36_RS13540

3. ornithine carbamoyltransferase (OCBT), EC 2.1.3.3
   Carbamoyl phosphate + Ornithine ⇌ L-citrulline + H+ + phosphate  (cytosol)
   Genes: ARA36_RS13535 or ARA36_RS14280

4. Ornithine Decarboxylase (ORNDC), EC 4.1.1.17
   H+ + Ornithine → CO2 + Putrescine  (cytosol)
   Genes: ARA36_RS12105

5. N-acetyl-g-glutamyl-phosphate reductase (AGPR), EC 1.2.1.38
   2-acetamido-5-oxopentanoate + NADP+ + phosphate ⇌ N-acetyl-L-gamma-glutamyl phosphate(3-) + H+ + NADPH  (cytosol)
   Genes: ARA36_RS14300

6. Arginase (ARGN), EC 3.5.3.1
   L-arginine + H2O → Ornithine + Urea  (cytosol)
   Genes: ARA36_RS07290

7. L-Glutamate 5-Semialdehyde Dehydratase (Spontaneous) (G5SADs)
   L-Glutamate 5-semialdehyde → 1-Pyrroline-5-carboxylate + H2O + H+  (cytosol)